Folate metabolism in Bacillus megaterium DSM319
Subsystem of AGORA2 Bacillus megaterium DSM319, a genome-scale metabolic model of Bacillus megaterium DSM319, version 2.01. It holds 32 reactions and 29 genes.

reaction | equation | compartment | EC | gene rule | PMID
ADCS: 4-amino-4-deoxychorismate synthase | chorismate + L-glutamine → 4-amino-4-deoxychorismate + L-glutamate | cytosol | 2.6.1.85 | 592022.4.68_22.peg or 592022.4.69_21.peg | -
ADCL: 4-aminobenzoate synthase | 4-amino-4-deoxychorismate → 4-Aminobenzoate + H+ + Pyruvate | cytosol | 4.1.3.38 | 592022.4.70.peg | -
DHPS: dihydropteroate synthase | 2-Amino-4-hydroxy-6-hydroxymethyl-7,8-dihydropteridine + 4-Aminobenzoate → Dihydropteroate + H2O | cytosol | 2.5.1.15 | g.2568.peg.4863 | -
DHFS: dihydrofolate synthase | ATP + Dihydropteroate + L-glutamate → ADP + 7,8-Dihydrofolate + H+ + phosphate | cytosol | 6.3.2.12 | 592022.4.4660_11_19.peg | -
DHFOR2: dihydrofolate reductase | 7,8-Dihydrofolate + NADP+ ⇌ Folate + NADPH | cytosol | 1.5.1.3 | g.2568.peg.2044 or g.2568.peg.3003 | -
DHFR: Dihydrofolate Reductase | 7,8-Dihydrofolate + H+ + NADPH ⇌ NADP+ + 5,6,7,8-Tetrahydrofolate | cytosol | 1.5.1.3 | 592022.4.4037_12.peg | -
FPGS: Folylpolyglutamate Synthetase | ATP + 4 L-glutamate + 5,6,7,8-Tetrahydrofolate → pentaglutamyl folate (THF) + ADP + 3 H2O + H+ + phosphate | cytosol | 6.3.2.17 | 592022.4.peg.4660 | -
FPGS_tm: TetrahydrofolateL-glutamate gamma-ligase (ADP-forming) | ATP + L-glutamate + 5,6,7,8-Tetrahydrofolate → ADP + H+ + phosphate + Tetrahydrofolyl-[Glu](2) | cytosol | 6.3.2.17 | 592022.4.4660_11_19.peg | -
FTHFL: Formate-Tetrahydrofolate Ligase | ATP + Formate + 5,6,7,8-Tetrahydrofolate → 10-Formyltetrahydrofolate + ADP + phosphate | cytosol | 6.3.2.17 | g.2568.peg.538 | -
FPGS7: Folylpolyglutamate Synthetase (10Fthf) | 10-Formyltetrahydrofolate + ATP + 4 L-glutamate → 10-formyltetrahydrofolate-[Glu](5) + ADP + 3 H2O + H+ + phosphate | cytosol | 6.3.2.17 | g.2568.peg.4001 and g.2568.peg.4001 | -
FTHFD: formyltetrahydrofolate deformylase | 10-Formyltetrahydrofolate + H2O → Formate + H+ + 5,6,7,8-Tetrahydrofolate | cytosol | 3.5.1.10 | g.2568.peg.3434 | -
GLUFORT: Glutamate formiminotransferase (EC 2.1.2.5) @ Glutamate formyltransferase | 5-Formiminotetrahydrofolate + L-glutamate ⇌ N-Formimidoyl-L-glutamate + H+ + 5,6,7,8-Tetrahydrofolate | cytosol | 2.1.2.5 | g.2568.peg.3671 | -
GLYCL: Glycine Cleavage System | Glycine + NAD+ + 5,6,7,8-Tetrahydrofolate → CO2 + 5,10-Methylenetetrahydrofolate + NADH + Ammonium | cytosol | 2.1.2.10 | g.2568.peg.1427 | -
METFR: methylenetetrahydrofolate reductase NADPH2 | 5-Methyltetrahydrofolate + NADP+ ⇌ 2 H+ + 5,10-Methylenetetrahydrofolate + NADPH | cytosol | 1.5.1.20 | g.2568.peg.593 | -
MTHFD: Methylenetetrahydrofolate Dehydrogenase (NADP) | 5,10-Methylenetetrahydrofolate + NADP+ ⇌ 5,10-Methenyltetrahydrofolate + NADPH | cytosol | 1.5.1.5 | g.2568.peg.1343 and g.2568.peg.1343 | -
FOMETR: aminomethyltransferase | 5-formyltetrahydrofolate(2-) + H+ ⇌ H2O + 5,10-Methenyltetrahydrofolate | cytosol | - | g.2568.peg.1427 | -
MTHFC: Methenyltetrahydrofolate Cyclohydrolase | H2O + 5,10-Methenyltetrahydrofolate ⇌ 10-Formyltetrahydrofolate + H+ | cytosol | 3.5.4.9 | g.2568.peg.538 or (g.2568.peg.1343 and g.2568.peg.1343) | -
DHPS2: dihydropteroate synthase | 4-Aminobenzoate + 6-hydroxymethyl-dihydropterin pyrophosphate → Dihydropteroate + Diphosphate | cytosol | 2.5.1.15 | 592022.4.peg.740 | -
FOLD3: dihydropteroate synthase | 2-Amino-4-hydroxy-6-hydroxymethyl-7,8-dihydropteridine diphosphate + 4-Aminobenzoate → Dihydropteroate + Diphosphate | cytosol | 2.5.1.15 | 592022.4.740.peg | -
AKP1: alkaline phosphatase (Dihydroneopterin) | 7,8-dihydroneopterin 3-triphosphate(4-) + 3 H2O → Dihydroneopterin + 2 H+ + 3 phosphate | cytosol | 3.1.3.1 | - | -
DHNPA: dihydroneopterin aldolase | Dihydroneopterin → 2-Amino-4-hydroxy-6-hydroxymethyl-7,8-dihydropteridine + glycolaldehyde | cytosol | 4.1.2.25 | 592022.4.71_7.peg | -
HPPK: 2-amino-4-hydroxy-6-hydroxymethyldihydropteridine diphosphokinase | 2-Amino-4-hydroxy-6-hydroxymethyl-7,8-dihydropteridine + ATP → 2-Amino-4-hydroxy-6-hydroxymethyl-7,8-dihydropteridine diphosphate + AMP + H+ | cytosol | 2.7.6.3 | 592022.4.72.peg | -
DHNPA2: dihydroneopterin aldolase | Dihydroneopterin → 6-hydroxymethyl dihydropterin + glycolaldehyde | cytosol | 4.1.2.25 | 592022.4.peg.71 | -
HPPK2: 6-hydroxymethyl-dihydropterin pyrophosphokinase | 6-hydroxymethyl dihydropterin + ATP → 6-hydroxymethyl-dihydropterin pyrophosphate + AMP + H+ | cytosol | 2.7.6.3 | 592022.4.peg.72 | -
DAPMDH: Meso-diaminopimelate D-dehydrogenase | meso-2,6-Diaminoheptanedioate + H2O + NADP+ ⇌ H+ + L-2-Amino-6-oxopimelate + NADPH + Ammonium | cytosol | 1.4.1.16 | 592022.4.2260.peg or 592022.4.4366.peg | -
DNTPPA: Dihydroneopterin triphosphate pyrophosphatase | 7,8-dihydroneopterin 3-triphosphate(4-) + H2O → Dihydroneopterin monophosphate + H+ + Diphosphate | cytosol | 3.6.1.- | - | -
DNMPPA: Dihydroneopterin monophosphate dephosphorylase | Dihydroneopterin monophosphate + H2O → Dihydroneopterin + phosphate | cytosol | 3.6.1.- | - | -
FTHFCL: 5-Formethyltetrahydrofolate Cyclo-Ligase | 5-formyltetrahydrofolate(2-) + ATP → ADP + 5,10-Methenyltetrahydrofolate + phosphate | cytosol | 6.3.3.2 | g.2568.peg.3288 | -
r0120: GTP 7, 8-8, 9-Dihydrolase | GTP + H2O → Formamidopyrimidine nucleoside triphosphate | cytosol | 3.5.4.16 | (g.2568.peg.3876 or g.2568.peg.782) or (g.2568.peg.1639 or g.2568.peg.2100) | -
r0775: Formamidopyrimidine Nucleoside Triphosphate 7, 8-8, 9-Dihydrolase | Formamidopyrimidine nucleoside triphosphate + H2O → 2,5-Diaminopyrimidine nucleoside triphosphate + Formate + H+ | cytosol | 3.5.4.16 | (g.2568.peg.782 or g.2568.peg.3876) or (g.2568.peg.2100 or g.2568.peg.1639) | -
r0777: GTP 7, 8-8, 9-Dihydrolase | 2,5-Diaminopyrimidine nucleoside triphosphate → 2,5-Diamino-6-(5-triphosphoryl-3,4-trihydroxy-2-oxopentyl)- amino-4-oxopyrimidine | cytosol | 3.5.4.16 | (g.2568.peg.3876 or g.2568.peg.782) or (g.2568.peg.2100 or g.2568.peg.1639) | -
r0708: 2-Amino-4-Hydroxy-6- (Erythro-1, 2, 3-Trihydroxypropyl) Dihydropteridine Triphosphate 7, 8-8, 9-Dihydrolase | 7,8-dihydroneopterin 3-triphosphate(4-) + H2O → 2,5-Diamino-6-(5-triphosphoryl-3,4-trihydroxy-2-oxopentyl)- amino-4-oxopyrimidine | cytosol | 3.5.4.16 | (g.2568.peg.3876 or g.2568.peg.782) or (g.2568.peg.2100 or g.2568.peg.1639) | -

Genes: 592022.4.70.peg, 592022.4.68_22.peg, 592022.4.69_21.peg, 592022.4.2260.peg, 592022.4.4366.peg, g.2568.peg.2044, g.2568.peg.3003, 592022.4.4037_12.peg, 592022.4.4660_11_19.peg, 592022.4.71_7.peg, 592022.4.peg.71, g.2568.peg.4863, 592022.4.peg.740, 592022.4.740.peg, g.2568.peg.1427, 592022.4.peg.4660, g.2568.peg.4001, g.2568.peg.3288, g.2568.peg.3434, g.2568.peg.538, g.2568.peg.3671, 592022.4.72.peg, 592022.4.peg.72, g.2568.peg.593, g.2568.peg.1343, g.2568.peg.3876, g.2568.peg.782, g.2568.peg.1639, g.2568.peg.2100